# Lipid metabolism > lipid trafficking > endoplasmic reticulum-plastid lipid transfer

Organism: Oryza brachyantha
Source: MapMan bin assignment (PLAZA 5.0)

Lipid metabolism > lipid trafficking > endoplasmic reticulum-plastid lipid transfer > phospholipid transverse translocation (18):
LOC102700438, LOC102700691, LOC102701753, LOC102704422, LOC102705063, LOC102705125, LOC102706071, LOC102707114, LOC102710625, LOC102711744, LOC102716111, LOC102718093, OB03G25610, OB03G25620, OB03G43460, OB05G31190, OB06G31660, OB08G21160

Lipid metabolism > lipid trafficking > endoplasmic reticulum-plastid lipid transfer > TGD lipid importer complex (3):
LOC102704240, LOC102708041, OB01G54810

Lipid metabolism > lipid trafficking > endoplasmic reticulum-plastid lipid transfer > lipid trafficking cofactor (TGD4) (1):
OB01G19600

Lipid metabolism > lipid trafficking > endoplasmic reticulum-plastid lipid transfer > lipid trafficking cofactor (TGD5) (1):
- OB12G20940

Lipid metabolism > lipid trafficking > endoplasmic reticulum-plastid lipid transfer > long-chain acyl-CoA synthetase (LACS9) (2):
LOC102709740, LOC102715072

Identifier: 5.8.2
Parent bin: Lipid metabolism > lipid trafficking
Child terms with annotated genes: Lipid metabolism > lipid trafficking > endoplasmic reticulum-plastid lipid transfer > phospholipid transverse translocation (18); Lipid metabolism > lipid trafficking > endoplasmic reticulum-plastid lipid transfer > TGD lipid importer complex (3); Lipid metabolism > lipid trafficking > endoplasmic reticulum-plastid lipid transfer > lipid trafficking cofactor (TGD4) (1); Lipid metabolism > lipid trafficking > endoplasmic reticulum-plastid lipid transfer > lipid trafficking cofactor (TGD5) (1); Lipid metabolism > lipid trafficking > endoplasmic reticulum-plastid lipid transfer > long-chain acyl-CoA synthetase (LACS9) (2)
